Amino sugar and nucleotide sugar metabolism - Thermoleptolyngbya oregonensis
KEGG pathway tog00520
Organism: Thermoleptolyngbya oregonensis (Prokaryotes > Bacteria > Cyanobacteriota > Thermoleptolyngbya)
The steps and any description are KEGG's general ones. This genome's genes are matched to them by orthology.
Class: Metabolism > Glycan biosynthesis and metabolism

UDP-MurNAc biosynthesis, Fru-6P => UDP-MurNAc (module M00995, complete in this genome):
Step 1: D-Fructose 6-phosphate => D-Glucosamine 6-phosphate. L-Glutamine + D-Fructose 6-phosphate <=> L-Glutamate + D-Glucosamine 6-phosphate (R00768, EC 2.6.1.16). Catalysed by glutamine---fructose-6-phosphate transaminase (isomerizing): glmS (HNI00_11275).
Step 2: D-Glucosamine 6-phosphate <=> alpha-D-Glucosamine 1-phosphate. alpha-D-Glucosamine 1-phosphate <=> D-Glucosamine 6-phosphate (R02060, EC 5.4.2.10). Catalysed by phosphoglucosamine mutase: HNI00_12605.
Step 3: alpha-D-Glucosamine 1-phosphate => N-Acetyl-alpha-D-glucosamine 1-phosphate. Acetyl-CoA + alpha-D-Glucosamine 1-phosphate <=> CoA + N-Acetyl-alpha-D-glucosamine 1-phosphate (R05332, EC 2.3.1.157). Catalysed by bifunctional UDP-N-acetylglucosamine pyrophosphorylase / glucosamine-1-phosphate N-acetyltransferase: glmU (HNI00_07765).
Step 4: N-Acetyl-alpha-D-glucosamine 1-phosphate => UDP-N-acetyl-alpha-D-glucosamine. UTP + N-Acetyl-alpha-D-glucosamine 1-phosphate <=> Diphosphate + UDP-N-acetyl-alpha-D-glucosamine (R00416, EC 2.7.7.23). Catalysed by bifunctional UDP-N-acetylglucosamine pyrophosphorylase / glucosamine-1-phosphate N-acetyltransferase: glmU.
Step 5: UDP-N-acetyl-alpha-D-glucosamine => UDP-N-acetyl-3-(1-carboxyvinyl)-D-glucosamine. Phosphoenolpyruvate + UDP-N-acetyl-alpha-D-glucosamine <=> UDP-N-acetyl-3-(1-carboxyvinyl)-D-glucosamine + Orthophosphate (R00660, EC 2.5.1.7). Catalysed by UDP-N-acetylglucosamine 1-carboxyvinyltransferase: murA (HNI00_19025).
Step 6: UDP-N-acetyl-3-(1-carboxyvinyl)-D-glucosamine => UDP-N-acetylmuramate. UDP-N-acetylmuramate + NAD+ <=> UDP-N-acetyl-3-(1-carboxyvinyl)-D-glucosamine + NADH + H+ (R03191, EC 1.3.1.98). Catalysed by UDP-N-acetylmuramate dehydrogenase: murB (HNI00_02595). Alternatively: UDP-N-acetylmuramate + NADP+ <=> UDP-N-acetyl-3-(1-carboxyvinyl)-D-glucosamine + NADPH + H+ (R03192, EC 1.3.1.98). Catalysed by UDP-N-acetylmuramate dehydrogenase: murB.

UDP-Glc biosynthesis, Glc => UDP-Glc (module M00549, complete in this genome):
Step 1: alpha-D-Glucose => alpha-D-Glucose 6-phosphate. ATP + alpha-D-Glucose <=> ADP + alpha-D-Glucose 6-phosphate (R01786, EC 2.7.1.2). Catalysed by glucokinase: HNI00_03745; glucokinase: HNI00_21495. Alternatively: Polyphosphate + alpha-D-Glucose <=> Polyphosphate + alpha-D-Glucose 6-phosphate (R02189, EC 2.7.1.63). Catalysed by polyphosphate glucokinase: HNI00_20225.
Step 2: alpha-D-Glucose 6-phosphate <=> D-Glucose 1-phosphate. D-Glucose 1-phosphate <=> alpha-D-Glucose 6-phosphate (R00959, EC 5.4.2.2). Catalysed by phosphoglucomutase: HNI00_13550.
Step 3: D-Glucose 1-phosphate <=> UDP-glucose. UTP + D-Glucose 1-phosphate <=> Diphosphate + UDP-glucose (R00289, EC 2.7.7.9). Catalysed by UTP---glucose-1-phosphate uridylyltransferase: HNI00_03405.

GDP-Man biosynthesis, Fru-6P => GDP-Man (module M01000, complete in this genome):
Step 1: D-Fructose 6-phosphate <=> D-Mannose 6-phosphate. D-Mannose 6-phosphate <=> D-Fructose 6-phosphate (R00772, EC 5.3.1.8). Catalysed by mannose-6-phosphate isomerase: HNI00_12475.
Step 2: D-Mannose 6-phosphate <=> D-Mannose 1-phosphate (R01818, EC 5.4.2.8). Catalysed by mannose-1-phosphate guanylyltransferase / phosphomannomutase: HNI00_16235.
Step 3: D-Mannose 1-phosphate <=> GDP-mannose. GTP + D-Mannose 1-phosphate <=> Diphosphate + GDP-mannose (R00885, EC 2.7.7.13). Catalysed by mannose-1-phosphate guanylyltransferase: HNI00_03405; mannose-1-phosphate guanylyltransferase: HNI00_06280; mannose-1-phosphate guanylyltransferase / phosphomannomutase: HNI00_16235.

UDP-Xyl/L-Ara biosynthesis, UDP-Glc => UDP-Xyl => UDP-L-Ala (module M00997, partly present):
Step 1: UDP-glucose => UDP-glucuronate. UDP-glucose + H2O + 2 NAD+ <=> UDP-glucuronate + 2 NADH + 2 H+ (R00286, EC 1.1.1.22). Catalysed by UDPglucose 6-dehydrogenase: HNI00_21325.
Step 2: UDP-glucuronate => UDP-D-xylose. UDP-glucuronate <=> UDP-D-xylose + CO2 (R01384, EC 4.1.1.35). Catalysed by UDP-glucuronate decarboxylase: HNI00_21330.
Step 3: UDP-D-xylose <=> UDP-L-arabinose. Reaction R01473. No gene is listed for this step.

Further reactions:
1,6-Anhydro-N-acetyl-beta-muramate => N-Acetylmuramic acid 6-phosphate. ATP + 1,6-Anhydro-N-acetyl-beta-muramate + H2O <=> ADP + N-Acetylmuramic acid 6-phosphate (R12755, EC 2.7.1.170). Catalysed by anhydro-N-acetylmuramic acid kinase: HNI00_19860.
UDP-glucose <=> UDP-alpha-D-galactose (R00291, EC 5.1.3.2). Catalysed by UDP-glucose 4-epimerase: galE (HNI00_17285).
D-Glucosamine 6-phosphate => D-Fructose 6-phosphate. D-Glucosamine 6-phosphate + H2O <=> D-Fructose 6-phosphate + Ammonia (R00765, EC 3.5.99.6). Catalysed by glucosamine-6-phosphate deaminase: HNI00_19825.
UDP-N-acetyl-alpha-D-glucosamine <=> UDP-N-acetyl-D-mannosamine (R00420, EC 5.1.3.14). Catalysed by UDP-N-acetylglucosamine 2-epimerase (non-hydrolysing): wecB (HNI00_02855).
N-Acetyl-D-mannosamine 6-phosphate <=> N-Acetyl-D-glucosamine 6-phosphate. N-Acetyl-D-glucosamine 6-phosphate <=> N-Acetyl-D-mannosamine 6-phosphate (R02087, EC 5.1.3.9). Catalysed by N-acylglucosamine-6-phosphate 2-epimerase: HNI00_00545.
N-Acetyl-D-glucosamine 6-phosphate => D-Glucosamine 6-phosphate. N-Acetyl-D-glucosamine 6-phosphate + H2O <=> D-Glucosamine 6-phosphate + Acetate (R02059, EC 3.5.1.25). Catalysed by N-acetylglucosamine-6-phosphate deacetylase: nagA (HNI00_16970).
N-Acetylmuramic acid 6-phosphate <=> N-Acetyl-D-glucosamine 6-phosphate. (R)-Lactate + N-Acetyl-D-glucosamine 6-phosphate <=> N-Acetylmuramic acid 6-phosphate + H2O (R08555, EC 4.2.1.126). Catalysed by N-acetylmuramic acid 6-phosphate etherase: murQ (HNI00_02815).
alpha-D-Glucose 6-phosphate <=> beta-D-Fructose 6-phosphate (R02740, EC 5.3.1.9). Catalysed by glucose-6-phosphate isomerase: HNI00_03130.
alpha-D-Glucose 6-phosphate <=> D-Fructose 6-phosphate (R13199, EC 5.3.1.9). Catalysed by glucose-6-phosphate isomerase: HNI00_03130.
D-Glucose 1-phosphate <=> ADP-glucose. ATP + D-Glucose 1-phosphate <=> Diphosphate + ADP-glucose (R00948, EC 2.7.7.27). Catalysed by glucose-1-phosphate adenylyltransferase: HNI00_16145.
D-Glucose 1-phosphate <=> CDP-glucose. CTP + D-Glucose 1-phosphate <=> Diphosphate + CDP-glucose (R00956, EC 2.7.7.33). Catalysed by glucose-1-phosphate cytidylyltransferase: rfbF (HNI00_11155).
D-Glucose 1-phosphate => dTDP-glucose. dTTP + D-Glucose 1-phosphate <=> Diphosphate + dTDP-glucose (R02328, EC 2.7.7.24). Catalysed by glucose-1-phosphate thymidylyltransferase: HNI00_11295, HNI00_12035.
UDP-glucose => UDP-6-sulfoquinovose. UDP-glucose + Sulfite <=> UDP-6-sulfoquinovose + H2O (R05775, EC 3.13.1.1). Catalysed by UDP-sulfoquinovose synthase: HNI00_12945.
D-Fructose => D-Fructose 6-phosphate. ATP + D-Fructose <=> ADP + D-Fructose 6-phosphate (R00760, EC 2.7.1.4). Catalysed by fructokinase: HNI00_12185.
D-Glucose => alpha-D-Glucose 6-phosphate. Protein N(pi)-phospho-L-histidine + D-Glucose <=> Protein histidine + alpha-D-Glucose 6-phosphate (R02738, EC 2.7.1.199). Catalysed by glucose PTS system EIICB or EIICBA component: HNI00_01260.

Modules complete in this genome:
UDP-Glc biosynthesis, Glc => UDP-Glc (M00549)
UDP-GlcNAc biosynthesis, prokaryotes, Fru-6P => UDP-GlcNAc (M00909)
UDP-MurNAc biosynthesis, Fru-6P => UDP-MurNAc (M00995)
GDP-Man biosynthesis, Fru-6P => GDP-Man (M01000)
